Bacterial secretion system - Acetivibrio clariflavus
KEGG pathway ccl03070
Organism: Acetivibrio clariflavus (Prokaryotes > Bacteria > Clostridia > Acetivibrio)
Derived from the reference map by orthology, which does not show that the pathway is active here.
Class: Environmental Information Processing > Membrane transport

Genes
  Clocl_2128: protein-export membrane protein, SecD/SecF family [K03072]
  Clocl_2127: protein translocase subunit secF [K03074]
  Clocl_0649: preprotein translocase, SecE subunit [K03073]
  Clocl_1194: protein translocase, SecG subunit [K03075]
  Clocl_3875: protein translocase subunit secY/sec61 alpha [K03076]
  Clocl_2402: preprotein translocase, YajC subunit [K03210]
  Clocl_4227: preprotein translocase subunit YidC [K03217]
  Clocl_2606: protein translocase subunit secA [K03070; EC 7.4.2.8]
  Clocl_2651: signal recognition particle-docking protein FtsY [K03110]
  Clocl_1759: signal recognition particle protein [K03106; EC 3.6.5.4]
